Cysteine Metabolism in Shewanella denitrificans OS217
Subsystem of EMBL GEMs Shewanella denitrificans OS217, a genome-scale metabolic model of Shewanella denitrificans OS217. It holds 13 reactions and 27 genes.
The model file names no subsystems; reactions are grouped by the subsystem or pathway that their identifiers have in BiGG, VMH, KEGG or MetaCyc, so a group may be only a fragment of its pathway.

reaction | equation | compartment | EC | gene rule | PMID
AMPTASECG: Alanyl aminopeptidase (cys-gly) | Cys-Gly + H2O → L-Cysteine + Glycine | cytosol | 3.4.13.18 | WP_011495324.1 or WP_011495463.1 or WP_011495901.1 or WP_011496164.1 or WP_011497342.1 or WP_011497589.1 | -
CYSDS: Cysteine Desulfhydrase | L-Cysteine + H2O → Hydrogen sulfide + Ammonium + Pyruvate | cytosol | 4.4.1.8 | WP_011496744.1 or WP_011496952.1 | -
CYSS: Cysteine synthase | O-Acetyl-L-serine + Hydrogen sulfide → Acetate + L-Cysteine + H+ | cytosol | 2.5.1.65 | WP_011495046.1 or WP_011496452.1 or WP_011496951.1 | -
CYSDSF: Cysteine desulfurase | L-Cysteine → L-Alanine + Sulfur | cytosol | - | WP_011495901.1 | -
SADT2: Sulfate adenyltransferase | ATP + GTP + H2O + Sulfate → Adenosine 5'-phosphosulfate + GDP + Phosphate + Diphosphate | cytosol | 2.7.7.4 | WP_011494634.1 or (WP_011495411.1 and WP_011495412.1) | -
ADSK: Adenylyl-sulfate kinase | Adenosine 5'-phosphosulfate + ATP → ADP + H+ + 3'-Phosphoadenylyl sulfate | cytosol | 2.7.1.25 | WP_011495414.1 | -
PAPSR: Phosphoadenylyl-sulfate reductase (thioredoxin) | 3'-Phosphoadenylyl sulfate + Reduced thioredoxin → 2 H+ + Adenosine 3',5'-bisphosphate + Sulfite + Oxidized thioredoxin | cytosol | 1.8.4.8 | WP_011494906.1 or WP_011495386.1 or (WP_011494906.1 and WP_011495386.1) or (WP_011495386.1 and WP_011495873.1) | -
BPNT: 3',5'-bisphosphate nucleotidase | H2O + Adenosine 3',5'-bisphosphate → AMP + Phosphate | cytosol | 3.1.3.7 | WP_011494689.1 or WP_011497041.1 | -
SULR: Sulfite reductase  NADPH2 | 5 H+ + 3 NADPH + Sulfite → 3 H2O + Hydrogen sulfide + 3 NADP+ | cytosol | 1.8.1.2 | WP_011495990.1 or (WP_011495384.1 and WP_011495385.1) | -
PAPSR2: Phosphoadenylyl-sulfate reductase (glutaredoxin) | Glutaredoxin (reduced) + 3'-Phosphoadenylyl sulfate → Glutaredoxin (oxidized) + 2 H+ + Adenosine 3',5'-bisphosphate + Sulfite | cytosol | 1.8.4.8 | WP_011495386.1 or WP_011496082.1 or WP_011496527.1 or (WP_011495386.1 and WP_011496082.1) or (WP_011495386.1 and WP_011496527.1) | -
SERAT: Serine O-acetyltransferase | Acetyl-CoA + L-Serine ⇌ O-Acetyl-L-serine + CoA | cytosol | 2.3.1.30 | WP_011495899.1 | -
SLCYSS: O-acetyl-L-serine sulfhydrylase | O-Acetyl-L-serine + Thiosulfate → Acetate + S-Sulfo-L-cysteine | cytosol | 2.5.1.47 | WP_011495772.1 | -
SCYSSL: S-sulfo-L-cysteine sulfite lyase | 2 Reduced glutathione + S-Sulfo-L-cysteine → L-Cysteine + Oxidized glutathione + H+ + Sulfite | cytosol | - | - | -

Genes: WP_011495414.1, WP_011495324.1, WP_011495463.1, WP_011495901.1, WP_011496164.1, WP_011497342.1, WP_011497589.1, WP_011494689.1, WP_011497041.1, WP_011496744.1, WP_011496952.1, WP_011495046.1, WP_011496452.1, WP_011496951.1, WP_011494906.1, WP_011495386.1, WP_011495873.1, WP_011496082.1, WP_011496527.1, WP_011494634.1, WP_011495411.1, WP_011495412.1, WP_011495899.1, WP_011495772.1, WP_011495990.1, WP_011495384.1, WP_011495385.1